Phosphotransferase system (PTS) - Amycolatopsis acidiphila
KEGG pathway aacd02060
Organism: Amycolatopsis acidiphila (Prokaryotes > Bacteria > Actinomycetota > Amycolatopsis)
Genes are placed on KEGG's reference pathway by orthology. The organism may not use every step.
Class: Environmental Information Processing > Membrane transport

The phosphoenolpyruvate (PEP)-dependent phosphotransferase system (PTS) is a major mechanism used by bacteria for uptake of carbohydrates, particularly hexoses, hexitols, and disaccharides, where the source of energy is from PEP. The PTS consists of two general components, enzyme I (EI) and histidine phosphocarrier protein (HPr), and of membrane-bound sugar specific permeases (enzymes II). Each enzyme II (EII) complex consists of one or two hydrophobic integral membrane domains (domains C and D) and two hydrophilic domains (domains A and B). EII complexes may exist as distinct proteins or as a single multidomain protein. The PTS catalyzes the uptake of carbohydrates and their conversion into their respective phosphoesters during transport. There are four successive phosphoryl transfers in the PTS. Initial autophosphorylation of EI, using PEP as a substrate, is followed by transfer of the phosphoryl group from EI to HPr. EIIA catalyzes the self-phosphoryl transfer from HPr after which the phosphoryl group is transferred to histidine or cysteine residues of EIIB. The sugar is transported through the membrane-bound EIIC and is phosphorylated by the appropriate sugar-specific EIIB.

Interactions and regulation (reference wiring, genes placed by orthology)
ptsP activates LWP59_21655 [ptsH] by phosphorylation.
LWP59_21655 [ptsH] activates LWP59_21435 [crr] and LWP59_21450 [nagE] by phosphorylation.
LWP59_21435 [crr] is linked to D-Glucose 6-phosphate (relation type not given).
LWP59_21450 [nagE] is linked to N-Acetyl-D-glucosamine 6-phosphate (relation type not given).
LWP59_21435 [crr] is linked to Maltose 6'-phosphate/D-Glucose 6-phosphate (relation type not given).
LWP59_21435 [crr] is linked to Arbutin 6-phosphate/Salicin 6-phosphate/6-Phospho-beta-D-glucosyl-(1,4)-D-glucose (relation type not given).
LWP59_21435 [crr] is linked to N-Acetylmuramic acid 6-phosphate (relation type not given).
LWP59_21435 [crr] is linked to alpha,alpha'-Trehalose 6-phosphate (relation type not given).
D-Glucose is linked to LWP59_21435 [crr] (relation type not given).
LWP59_24690 [fruK] is linked to beta-D-Fructose 1,6-bisphosphate (relation type not given).
N-Acetyl-D-glucosamine is linked to LWP59_21450 [nagE] (relation type not given).
Maltose/D-Glucose is linked to LWP59_21435 [crr] (relation type not given).
Arbutin/Salicin/Cellobiose is linked to LWP59_21435 [crr] (relation type not given).
alpha,alpha-Trehalose is linked to LWP59_21435 [crr] (relation type not given).
N-Acetylmuramate is linked to LWP59_21435 [crr] (relation type not given).

Genes
ptsP (LWP59_40120): phosphoenolpyruvate--protein phosphotransferase [K08483; EC 2.7.3.9]
LWP59_21655: HPr family phosphocarrier protein [K02784]
LWP59_21435: PTS glucose transporter subunit IIA [K02777; EC 2.7.1.-]
LWP59_21450: PTS transporter subunit EIIC [K02804; EC 2.7.1.193]
LWP59_24690: 1-phosphofructokinase family hexose kinase [K00882; EC 2.7.1.56]
